LPS lipid A biosynthesis in Gillisella taibaishanensis

Class: Bacterial outer membrane biogenesis. Proteins placed by automatic annotation (unreviewed entries).

Member: UDP-N-acetylglucosamine diphosphorylase (EC 2.7.7.23); glucosamine-1-phosphate N-acetyltransferase (EC 2.3.1.157). Genes: glmU (BJF91_09220, A0A1Q9A1F3)
  N-acetyl-alpha-D-glucosamine 1-phosphate + UTP + H(+) = UDP-N-acetyl-alpha-D-glucosamine + diphosphate [RHEA:13509]
  alpha-D-glucosamine 1-phosphate + acetyl-CoA = N-acetyl-alpha-D-glucosamine 1-phosphate + CoA + H(+) [RHEA:13725]
Member: UDP-3-O-(3-hydroxymyristoyl)glucosamine N-acyltransferase (EC 2.3.1.191). Genes: lpxD (BJF91_17590, A0A1Q9A2X2)
  a UDP-3-O-[(3R)-3-hydroxyacyl]-alpha-D-glucosamine + a (3R)-hydroxyacyl-[ACP] = a UDP-2-N,3-O-bis[(3R)-3-hydroxyacyl]-alpha-D-glucosamine + holo-[ACP] + H(+) [RHEA:53836]
